Organism: Oceanobacillus profundus. Proteins placed by automatic annotation (unreviewed entries).

Sub-pathway: (R)-pantoate from 3-methyl-2-oxobutanoate
Step 2 of 2: 2-dehydropantoate 2-reductase (EC 1.1.1.169). Genes: D1B32_10240 (A0A417YIH4)
  (R)-pantoate + NADP(+) = 2-dehydropantoate + NADPH + H(+) [RHEA:16233]

Pathway: (R)-pantothenate biosynthesis (cofactor biosynthesis) in Oceanobacillus profundus.
